Purine metabolism in unclassified Clostridiales 5 (metagenomic species pangenome msp_0917)
Subsystem of Gut microbiome atlas model msp_0917, a genome-scale metabolic model of unclassified Clostridiales 5 (metagenomic species pangenome msp_0917). It holds 74 reactions.
The model file names no subsystems; reactions are grouped by the subsystem or pathway that their identifiers have in BiGG, VMH, KEGG or MetaCyc, so a group may be only a fragment of its pathway.

1. ATP phosphohydrolase (protein-secreting) (rxn00062), EC 3.6.1.3, 3.6.1.5, 3.6.1.8, 3.6.1.15, 3.6.3.1, 3.6.3.2, 3.6.3.3, 3.6.3.4, 3.6.3.5, 3.6.3.6, 3.6.3.7, 3.6.3.8, 3.6.3.9, 3.6.3.10, 3.6.3.11, 3.6.3.12, 3.6.3.14, 3.6.3.15, 3.6.3.16, 3.6.3.17, 3.6.3.18, 3.6.3.19, 3.6.3.20, 3.6.3.21, 3.6.3.22, 3.6.3.23, 3.6.3.24, 3.6.3.25, 3.6.3.26, 3.6.3.27, 3.6.3.28, 3.6.3.29, 3.6.3.30, 3.6.3.31, 3.6.3.32, 3.6.3.33, 3.6.3.34, 3.6.3.35, 3.6.3.36, 3.6.3.37, 3.6.3.38, 3.6.3.39, 3.6.3.40, 3.6.3.41, 3.6.3.42, 3.6.3.43, 3.6.3.44, 3.6.3.46, 3.6.3.47, 3.6.3.48, 3.6.3.49, 3.6.3.50, 3.6.3.51, 3.6.3.52, 3.6.3.53, 3.6.4.1, 3.6.4.2, 3.6.4.3, 3.6.4.4, 3.6.4.5, 3.6.4.6, 3.6.4.7, 3.6.4.8, 3.6.4.9, 3.6.4.10, 3.6.4.11, 3.6.1.-
   H2O + ATP → ADP + Phosphate + H+  (cytosol)

2. ATP pyrophosphate-lyase (cyclizing) (rxn00065), EC 4.6.1.1
   ATP → PPi + cAMP  (cytosol)

3. ATP:carbamate phosphotransferase (rxn00114), EC 2.7.2.2
   ATP + CO2 + NH3 ⇌ ADP + H+ + Carbamoylphosphate  (cytosol)

4. AMP phosphoribohydrolase (rxn00131), EC 3.2.2.4
   H2O + AMP ⇌ ribose-5-phosphate + Adenine  (cytosol)

5. AMP:pyrophosphate phosphoribosyltransferase (rxn00139), EC 2.4.2.7, 2.4.2.8
   PRPP + Adenine → PPi + AMP  (cytosol)

6. Adenine aminohydrolase (rxn00926), EC 3.5.4.2
   H2O + H+ + Adenine → NH3 + HYXN  (cytosol)

7. IMP:pyrophosphate phosphoribosyltransferase (rxn00836), EC 2.4.2.8
   PRPP + HYXN → PPi + IMP  (cytosol)

8. Inosine 5'-monophosphate phosphohydrolase (rxn00831), EC 3.1.3.5, 3.1.3.5
   H2O + IMP → Phosphate + H+ + Inosine  (cytosol)

9. Inosine ribohydrolase (rxn01299), EC 3.2.2.1, 3.2.2.2, 3.2.2.8
   H2O + Inosine ⇌ D-Ribose + HYXN  (cytosol)

10. Adenosine ribohydrolase (rxn00927), EC 3.2.2.1, 3.2.2.7, 3.2.2.8
   H2O + Adenosine ⇌ D-Ribose + Adenine  (cytosol)

11. Guanosine ribohydrolase (rxn01226), EC 3.2.2.1, 3.2.2.8
   H2O + Guanosine ⇌ D-Ribose + Guanine  (cytosol)

12. Xanthosine ribohydrolase (rxn01545), EC 3.2.2.1, 3.2.2.8
   H2O + Xanthosine ⇌ D-Ribose + XAN  (cytosol)

13. Xanthine:NAD+ oxidoreductase (rxn01297), EC 1.17.1.4, 1.1.1.204
   H2O + NAD + HYXN ⇌ NADH + H+ + XAN  (cytosol)

14. xanthine:NAD+ oxidoreductase (rxn01522), EC 1.17.1.4, 1.1.1.204
   H2O + NAD + XAN → NADH + H+ + Urate  (cytosol)

15. XMP:pyrophosphate phosphoribosyltransferase (rxn01544), EC 2.4.2.22, 2.4.2.8
   PRPP + XAN → PPi + XMP  (cytosol)

16. IMP:NAD+ oxidoreductase (rxn00834), EC 1.1.1.205
   H2O + NAD + IMP ⇌ NADH + H+ + XMP  (cytosol)

17. Xanthosine-5'-phosphate:ammonia ligase (AMP-forming) (rxn00916), EC 6.3.4.1, 6.3.5.2
   ATP + NH3 + XMP ⇌ PPi + AMP + H+ + GMP  (cytosol)

18. ATP:(d)GMP phosphotransferase (rxn00239), EC 2.7.4.8
   ATP + GMP ⇌ ADP + GDP  (cytosol)

19. Guanosine 5'-monophosphate phosphohydrolase (rxn00913), EC 3.1.3.5, 3.1.3.5
   H2O + GMP → Phosphate + H+ + Guanosine  (cytosol)

20. guanosine:orthophosphate ribosyltransferase (rxn01548), EC 2.4.2.1, 2.4.2.15
   Phosphate + H+ + Guanosine ⇌ Guanine + Ribose 1-phosphate  (cytosol)

21. GMP:pyrophosphate phosphoribosyltransferase (rxn00915), EC 2.4.2.7, 2.4.2.8, 2.4.2.22
   PRPP + Guanine → PPi + GMP  (cytosol)

22. Deoxyguanosine:orthophosphate ribosyltransferase (rxn01446), EC 2.4.2.1, 2.4.2.4
   Phosphate + H+ + Deoxyguanosine ⇌ Guanine + deoxyribose-1-phosphate  (cytosol)

23. Deoxyadenosine:orthophosphate ribosyltransferase (rxn01859), EC 2.4.2.1, 2.4.2.4
   Phosphate + H+ + Deoxyadenosine ⇌ Adenine + deoxyribose-1-phosphate  (cytosol)

24. Adenosine:orthophosphate ribosyltransferase (rxn01138), EC 2.4.2.1
   Phosphate + H+ + Adenosine ⇌ Adenine + Ribose 1-phosphate  (cytosol)

25. inosine:orthophosphate ribosyltransferase (rxn01358), EC 2.4.2.1, 2.4.2.15
   Phosphate + H+ + Inosine ⇌ HYXN + Ribose 1-phosphate  (cytosol)

26. Deoxyinosine:orthophosphate ribosyltransferase (rxn01985), EC 2.4.2.1, 2.4.2.4
   Phosphate + H+ + Deoxyinosine ⇌ HYXN + deoxyribose-1-phosphate  (cytosol)

27. Xanthosine:orthophosphate ribosyltransferase (rxn01649), EC 2.4.2.1
   Phosphate + H+ + Xanthosine ⇌ XAN + Ribose 1-phosphate  (cytosol)

28. Xanthosine-5'-phosphate:L-glutamine amido-ligase (AMP-forming) (rxn00917), EC 6.3.5.2
   H2O + ATP + L-Glutamine + XMP → PPi + AMP + L-Glutamate + H+ + GMP  (cytosol)

29. Xanthosine 5'-phosphate phosphohydrolase (rxn01961), EC 3.1.3.5, 3.1.3.5
   H2O + XMP → Phosphate + H+ + Xanthosine  (cytosol)

30. IMP 1,2-hydrolase (decyclizing) (rxn00832), EC 3.5.4.10
   H2O + IMP ⇌ FAICAR  (cytosol)

31. IMP:L-aspartate ligase (GDP-forming) (rxn00838), EC 6.3.4.4
   GTP + L-Aspartate + IMP ⇌ Phosphate + GDP + 2 H+ + Adenylosuccinate  (cytosol)

32. N6-(1,2-Dicarboxyethyl)AMP AMP-lyase (rxn00800), EC 4.3.2.2
   Adenylosuccinate ⇌ AMP + Fumarate  (cytosol)

33. 1-(5'-Phosphoribosyl)-5-amino-4-(N-succinocarboxamide)-imidazole (rxn03136), EC 4.3.2.2
   SAICAR ⇌ Fumarate + AICAR  (cytosol)

34. 10-Formyltetrahydrofolate:5'-phosphoribosyl-5-amino-4- (rxn03137), EC 2.1.2.3
   10-Formyltetrahydrofolate + AICAR → Tetrahydrofolate + FAICAR  (cytosol)

35. Adenosine 5'-monophosphate phosphohydrolase (rxn00132), EC 3.1.3.5, 3.1.3.5
   H2O + AMP → Phosphate + H+ + Adenosine  (cytosol)

36. P1,P4-Bis(5'-adenosyl) tetraphosphate nucleotidohydrolase (rxn00133), EC 3.6.1.17
   H2O + AppppA → ATP + AMP  (cytosol)

37. ATP:nucleoside-diphosphate phosphatransferase (rxn00237), EC 2.7.4.6
   ATP + GDP ⇌ ADP + GTP  (cytosol)

38. ATP:nucleoside-diphosphate phosphatransferase (rxn00238), EC 2.7.4.6
   ATP + NDP ⇌ ADP + NTP  (cytosol)

39. Guanosine 5'-triphosphate pyrophosphohydrolase (rxn00301), EC 3.6.1.8, 3.6.1.19
   H2O + GTP → PPi + GMP  (cytosol)

40. ATP:GTP 3'-pyrophosphotransferase (rxn00303), EC 2.7.6.5
   ATP + GTP → AMP + Guanosine 5'-triphosphate,3'-diphosphate  (cytosol)

41. Guanosine 3'-diphosphate 5'-triphosphate 5'-phosphohydrolase (rxn02449), EC 3.6.1.11, 3.6.1.40
   H2O + Guanosine 5'-triphosphate,3'-diphosphate → Phosphate + H+ + Guanosine 3',5'-bis(diphosphate)  (cytosol)

42. GTP:pyruvate O2-phosphotransferase (rxn00304), EC 2.7.1.40
   GDP + Phosphoenolpyruvate → Pyruvate + GTP  (cytosol)

43. GTP pyrophosphate-lyase (cyclizing) (rxn00307), EC 4.6.1.1, 4.6.1.2
   GTP → PPi + cGMP  (cytosol)

44. ATP:nucleoside-diphosphate phosphatransferase (rxn00515), EC 2.7.4.6
   ATP + IDP ⇌ ADP + ITP  (cytosol)

45. Inosine 5'-triphosphate pyrophosphohydrolase (rxn00514), EC 3.6.1.8, 3.6.1.19
   H2O + ITP → PPi + IMP  (cytosol)

46. ADPribose ribophosphohydrolase (rxn00775), EC 3.6.1.13
   H2O + ADPribose → AMP + ribose-5-phosphate  (cytosol)

47. 5-Phosphoribosylamine:pyrophosphate phosphoribosyltransferase (rxn00790), EC 2.4.2.14
   H2O + L-Glutamine + PRPP → PPi + L-Glutamate + 5-Phosphoribosylamine  (cytosol)

48. 5-Phospho-D-ribosylamine:glycine ligase (ADP-forming) (rxn02895), EC 6.3.4.13
   ATP + Glycine + 5-Phosphoribosylamine → ADP + Phosphate + H+ + GAR  (cytosol)

49. 10-Formyltetrahydrofolate:5'-phosphoribosylglycinamide (rxn03004), EC 2.1.2.2
   10-Formyltetrahydrofolate + GAR → H+ + Tetrahydrofolate + N-Formyl-GAR  (cytosol)

50. 5'-Phosphoribosylformylglycinamide:L-glutamine amido-ligase (rxn03084), EC 6.3.5.3
   H2O + ATP + L-Glutamine + N-Formyl-GAR → ADP + Phosphate + L-Glutamate + H+ + 5'-Phosphoribosylformylglycinamidine  (cytosol)

51. 2-(Formamido)-N1-(5-phosphoribosyl)acetamidine cyclo-ligase (rxn02937), EC 6.3.3.1
   ATP + 5'-Phosphoribosylformylglycinamidine ⇌ ADP + Phosphate + H+ + AIR  (cytosol)

52. 5-amino-1-(5-phospho-D-ribosyl)imidazole:carbon-dioxide ligase (rxn05114), EC 6.3.4.18
   ATP + H2CO3 + AIR → ADP + Phosphate + 2 H+ + 5-phosphoribosyl-5-carboxyaminoimidazole  (cytosol)

53. P1,P4-Bis(5'-nucleosyl)-tetraphosphate nucleotidohydrolase (rxn00918), EC 3.6.1.17
   H2O + GppppG → GTP + GMP  (cytosol)

54. P1,P4-Bis(5'-nucleosyl)-tetraphosphate nucleotidohydrolase (rxn02020), EC 3.6.1.17
   H2O + XppppX → XMP + XTP  (cytosol)

55. XTP pyrophosphohydrolase (rxn01962), EC 3.6.1.19
   H2O + XTP → PPi + XMP  (cytosol)

56. ATP:nucleoside-diphosphate phosphatransferase (rxn02517), EC 2.7.4.6
   ATP + dIDP ⇌ ADP + dITP  (cytosol)

57. 2'-Deoxyinosine-5'-triphosphate pyrophosphohydrolase (rxn02518), EC 3.6.1.19
   H2O + dITP → PPi + dIMP  (cytosol)

58. 2',3'-Cyclic AMP 3'-nucleotidohydrolase (rxn02521), EC 3.1.4.16
   H2O + 2',3'-Cyclic AMP → 3'-AMP  (cytosol)

59. 3'-Adenosine monophosphate phosphohydrolase (rxn01139), EC 3.1.3.6
   H2O + 3'-AMP → Phosphate + H+ + Adenosine  (cytosol)

60. 1-(5'-Phosphoribosyl)-5-amino-4-imidazolecarboxamide:pyrophosphate (rxn03039), EC 2.4.2.7
   PRPP + 5-Amino-4-imidazolecarboxyamide → PPi + AICAR  (cytosol)

61. 1-(5-Phosphoribosyl)-5-amino-4-carboxyimidazole:L-aspartate ligase (rxn03147), EC 6.3.2.6
   ATP + L-Aspartate + 5'-Phosphoribosyl-4-carboxy-5-aminoimidazole → ADP + Phosphate + 2 H+ + SAICAR  (cytosol)

62. 2',3'-Cyclic GMP 3'-nucleotidohydrolase (rxn03483), EC 3.1.4.16
   H2O + 2',3'-Cyclic GMP → Gp  (cytosol)

63. Guanosine 3'-phosphate phosphohydrolase (rxn01549), EC 3.1.3.6
   H2O + Gp → Phosphate + H+ + Guanosine  (cytosol)

64. 5-carboxyamino-1-(5-phospho-D-ribosyl)imidazole carboxymutase (rxn05115), EC 5.4.99.18
   5'-Phosphoribosyl-4-carboxy-5-aminoimidazole → H+ + 5-phosphoribosyl-5-carboxyaminoimidazole  (cytosol)

65. Ribonucleotide reductase: GTP (rxn05234), EC 1.17.4.2
   GTP + trdrd → H2O + dGTP + trdox  (cytosol)

66. 2'-Deoxyguanosine 5'-triphosphate pyrophosphohydrolase (rxn01351), EC 3.6.1.19
   H2O + dGTP → PPi + dGMP  (cytosol)

67. 2'-Deoxyguanosine 5'-monophosphate phosphohydrolase (rxn01445), EC 3.1.3.5, 3.1.3.5
   H2O + dGMP → Phosphate + H+ + Deoxyguanosine  (cytosol)

68. dGTP triphosphohydrolase (rxn01352), EC 3.1.5.1
   H+ + Deoxyguanosine + Triphosphate → H2O + dGTP  (cytosol)

69. ATP:nucleoside-diphosphate phosphatransferase (rxn01353), EC 2.7.4.6
   ATP + dGDP ⇌ ADP + dGTP  (cytosol)

70. ATP:(d)GMP phosphotransferase (rxn01509), EC 2.7.4.12, 2.7.4.8
   ATP + dGMP ⇌ ADP + dGDP  (cytosol)

71. dATP:pyruvate O2-phosphotransferase (rxn01354), EC 2.7.1.40
   Phosphoenolpyruvate + dGDP → Pyruvate + dGTP  (cytosol)

72. (-)-Ureidoglycolate urea-lyase (rxn00562), EC 4.3.2.3
   Ureidoglycolate → Glyoxalate + Urea  (cytosol)

73. (S)-Ureidoglycolate:NAD+ oxidoreductase (rxn02102), EC 1.1.1.154
   NADH + H+ + Oxalurate → NAD + Ureidoglycolate  (cytosol)

74. (S)-Ureidoglycolate:NADP+ oxidoreductase (rxn02103), EC 1.1.1.154
   NADP + Ureidoglycolate ⇌ NADPH + H+ + Oxalurate  (cytosol)